One subsystem of Chlorella Ohadii GEM (fayazsoleymani/c_ohadii_GEM), a genome-scale metabolic model of Chlorella ohadii: 10 reactions and 15 genes.
The model file names no subsystems; reactions are grouped by the subsystem or pathway that their identifiers have in BiGG, VMH, KEGG or MetaCyc, so a group may be only a fragment of its pathway.

reaction | equation | compartment | EC | gene rule | PMID
23S rRNA pseudouridine2604 synthase | 23S-rRNA-uridine2604 => 23S-rRNA-pseudouridine2604 | thylakoidPlastid | 5.4.99.21 | KAI7836678.1 | -
UDP-N-acetylglucosamine:protein-L-serine beta-N-acetylglucosaminyltransferase | Protein-L-serines [cytoplasm] + UDP-N-acetyl-alpha-D-glucosamine [cytoplasm] + 2.31585e-05 prot_KAI7837147.1 [0] => Protein-N-acetyl-D-glucosamin-L-serine [cytoplasm] + UDP [cytoplasm] + H+ [cytoplasm] | several | 2.4.1.255 | KAI7842191.1 | -
mitomycin A 6-O-methyltransferase | 6-demethylmitomycin A [cytoplasm] + S-adenosyl-L-methionine [cytoplasm] => pmet_RXN-16271 [0] | several | 2.1.1.316 | KAI7839004.1 or KAI7845081.1 | -
tRNAPhe (guanine37-N1)-methyltransferase;tRNA (guanine37-N1)-methyltransferase | Guanine37-in-tRNAPhe + S-adenosyl-L-methionine => S-adenosyl-L-homocysteine + tRNAPhe-Containing-N1-Methylguanine-37 + H+ | cytoplasm | 2.1.1.228 | KAI7840974.1 | -
hypoxia-inducible factor-asparagine dioxygenase | 2-oxoglutarate [cytoplasm] + HIF-alpha-subunit-L-asparagines [cytoplasm] + oxygen [cytoplasm] + 2.9414e-05 prot_KAI7839906.1 [0] => CO2 [cytoplasm] + HIF-alpha-subunit-3S-OH-ASN [cytoplasm] + succinate [cytoplasm] | several | 1.14.11.30 | KAI7844155.1 | -
beta-ketohexanoyl-[acp] synthase;butyryl-[acp]:malonyl-[acyl-carrier protein] C-acyltransferase (decarboxylating);3-oxo-hexanoyl-[acp] synthase | H+ + Malonyl-[acyl-carrier protein] + Butanoyl-ACPs => 3-oxo-hexanoyl-ACPs + CO2 + Acyl-carrier protein | chloroplast | 2.3.1.179, 2.3.1.41 | KAI7840743.1 or KAI7840744.1 | -
purple acid phosphatase;acid phosphatase / phosphotransferase | Orthophosphoric-Monoesters + H2O => phosphate + Alcohols | cytoplasm | 3.1.3.2 | KAI7838262.1 or KAI7841497.1 or KAI7845099.1 | -
tRNA (adenine58-N1)-methyltransferase | S-adenosyl-L-methionine + tRNA-Adenine-58 => S-adenosyl-L-homocysteine + tRNA-Containing-N1-MethylAdenine-58 + H+ | cytoplasm | 2.1.1.220 | KAI7845297.1 | -
GTP cyclohydrolase II | GTP [cytoplasm] + 3 H2O [cytoplasm] => pmet_GTP-CYCLOHYDRO-II-RXN [0] | several | 3.5.4.25 | KAI7837493.1 or KAI7846080.1 | -
1-18:1-2-trans-16:1-phosphatidylglycerol desaturase | 1-oleoyl-2-(3E)-hexadecenoyl-phosphatidylglycerol + 2 H+ + oxygen + 2 Reduced-ferredoxins => 2 H2O + 2 Oxidized-ferredoxins + 1-linoleoyl-2-(3E)-hexadecenoyl-phosphatidylglycerol | endoplasmicReticulum | 1.14.19.23 | KAI7840751.1 | -

Subsystem: tRNA methylation (yeast)